Glycine, serine, alanine, and threonine metabolism in Aeromonas schubertii WL1483
Subsystem of EMBL GEMs Aeromonas schubertii WL1483, a genome-scale metabolic model of Aeromonas schubertii WL1483. It holds 3 reactions and 3 genes.
The model file names no subsystems; reactions are grouped by the subsystem or pathway that their identifiers have in BiGG, VMH, KEGG or MetaCyc, so a group may be only a fragment of its pathway.

1. Glycine C acetyltransferase  irreversible (GLYATi), EC 2.3.1.37
   L-2-Amino-3-oxobutanoate + CoA => Acetyl-CoA + Glycine  (cytosol)
   Genes: WP_060583512.1

2. L-allo-Threonine Aldolase (THRA2i), EC 4.1.2.5
   L-Allo-threonine => Acetaldehyde + Glycine  (cytosol)
   Genes: WP_050666073.1 or WP_060585538.1

3. Threonine aldolase (THRAi), EC 4.1.2.5
   L-Threonine => Acetaldehyde + Glycine  (cytosol)
   Genes: WP_050666073.1 or WP_060585538.1